# Glycine, serine and threonine metabolism - Phocaeicola vulgatus
KEGG pathway bvu00260
Organism: Phocaeicola vulgatus (Prokaryotes > Bacteria > Bacteroidota > Phocaeicola)
The steps and any description are KEGG's general ones. This genome's genes are matched to them by orthology.
Class: Metabolism > Amino acid metabolism

Serine is derived from 3-phospho-D-glycerate, an intermediate of glycolysis, and glycine is derived from serine. Threonine is an essential amino acid, which animals cannot synthesize. In bacteria and plants, threonine is derived from aspartate.

Serine biosynthesis, glycerate-3P => serine (module M00020, complete in this genome):
(1) 3-Phospho-D-glycerate <=> 3-Phosphonooxypyruvate. 3-Phospho-D-glycerate + NAD+ <=> 3-Phosphonooxypyruvate + NADH + H+ (R01513, EC 1.1.1.95). Catalysed by D-3-phosphoglycerate dehydrogenase / 2-oxoglutarate reductase: BVU_3242.
(2) 3-Phosphonooxypyruvate <=> O-Phospho-L-serine. O-Phospho-L-serine + 2-Oxoglutarate <=> 3-Phosphonooxypyruvate + L-Glutamate (R04173, EC 2.6.1.52). Catalysed by phosphoserine aminotransferase: BVU_3241.
(3) O-Phospho-L-serine => L-Serine. O-Phospho-L-serine + H2O <=> L-Serine + Orthophosphate (R00582, EC 3.1.3.3). Catalysed by phosphoserine phosphatase: BVU_3158.

Glycine cleavage system (module M00621, complete in this genome):
(1) Glycine + Lipoylprotein <=> [Protein]-S8-aminomethyldihydrolipoyllysine + CO2 (R03425, EC 1.4.4.2). Catalysed by glycine cleavage system P protein (glycine dehydrogenase): BVU_3019.
(2) [Protein]-S8-aminomethyldihydrolipoyllysine + Tetrahydrofolate <=> Dihydrolipoylprotein + 5,10-Methylenetetrahydrofolate + Ammonia (R04125, EC 2.1.2.10). Catalysed by glycine cleavage system T protein (aminomethyltransferase): BVU_3828.
(3) Dihydrolipoylprotein => Lipoylprotein. Dihydrolipoylprotein + NAD+ <=> Lipoylprotein + NADH + H+ (R03815, EC 1.8.1.4). Catalysed by dihydrolipoyl dehydrogenase: BVU_1109.
(4) From the substrate of step 2: Glycine + Tetrahydrofolate => Ammonia + 5,10-Methylenetetrahydrofolate. Glycine + Tetrahydrofolate + NAD+ <=> 5,10-Methylenetetrahydrofolate + Ammonia + CO2 + NADH + H+ (R01221, EC 1.4.1.27). Catalysed by glycine cleavage system P protein (glycine dehydrogenase): BVU_3019; dihydrolipoyl dehydrogenase: BVU_1109; glycine cleavage system T protein (aminomethyltransferase): BVU_3828; glycine cleavage system H protein: BVU_1417.

Threonine biosynthesis, aspartate => homoserine => threonine (module M00018, partly present):
(1) L-Aspartate => 4-Phospho-L-aspartate. ATP + L-Aspartate <=> ADP + 4-Phospho-L-aspartate (R00480, EC 2.7.2.4). Catalysed by aspartate kinase: BVU_3260, BVU_3856; bifunctional aspartokinase / homoserine dehydrogenase 1: BVU_2050.
(2) 4-Phospho-L-aspartate => L-Aspartate 4-semialdehyde. L-Aspartate 4-semialdehyde + Orthophosphate + NADP+ <=> 4-Phospho-L-aspartate + NADPH + H+ (R02291, EC 1.2.1.11). Catalysed by aspartate-semialdehyde dehydrogenase: BVU_0205.
(3) L-Aspartate 4-semialdehyde <=> L-Homoserine. L-Homoserine + NAD+ <=> L-Aspartate 4-semialdehyde + NADH + H+ (R01773, EC 1.1.1.3). Catalysed by bifunctional aspartokinase / homoserine dehydrogenase 1: BVU_2050. Alternatively: L-Homoserine + NADP+ <=> L-Aspartate 4-semialdehyde + NADPH + H+ (R01775, EC 1.1.1.3). Catalysed by bifunctional aspartokinase / homoserine dehydrogenase 1: BVU_2050.
(4) L-Homoserine => O-Phospho-L-homoserine. Reaction R01771. No gene is listed for this step.
(5) O-Phospho-L-homoserine => L-Threonine. O-Phospho-L-homoserine + H2O <=> L-Threonine + Orthophosphate (R01466, EC 4.2.3.1). Catalysed by threonine synthase: BVU_2052.

Further reactions:
* Glycine <=> L-Serine. 5,10-Methylenetetrahydrofolate + Glycine + H2O <=> Tetrahydrofolate + L-Serine (R00945, EC 2.1.2.1). Catalysed by glycine hydroxymethyltransferase: BVU_3341.
* L-Serine => Pyruvate. L-Serine <=> Pyruvate + Ammonia (R00220, EC 4.3.1.17, 4.3.1.19). Catalysed by L-serine dehydratase: BVU_2444; threonine dehydratase: BVU_3892.
* L-Threonine <=> Glycine. L-Threonine <=> Glycine + Acetaldehyde (R00751, EC 4.1.2.48). Catalysed by threonine aldolase: BVU_1700.
* Glycine <=> L-2-Amino-3-oxobutanoic acid. Acetyl-CoA + Glycine <=> CoA + L-2-Amino-3-oxobutanoic acid (R00371, EC 2.3.1.29). Catalysed by glycine C-acetyltransferase: BVU_0981, BVU_0988.
* Glycine <=> L-Allothreonine. L-Allothreonine <=> Glycine + Acetaldehyde (R06171, EC 4.1.2.48). Catalysed by threonine aldolase: BVU_1700.
* L-Allothreonine => L-2-Amino-3-oxobutanoic acid. L-Allothreonine + NADP+ <=> L-2-Amino-3-oxobutanoic acid + NADPH + H+ (R10851, EC 1.1.1.381). Catalysed by 3-hydroxy acid dehydrogenase / malonic semialdehyde reductase: BVU_2486.
* L-Threonine => 2-Oxobutanoate. L-Threonine <=> 2-Oxobutanoate + Ammonia (R00996, EC 4.3.1.19). Catalysed by threonine dehydratase: BVU_3892.
* L-Serine => Phosphatidylserine. CDP-diacylglycerol + L-Serine <=> CMP + Phosphatidylserine (R01800, EC 2.7.8.8). Catalysed by CDP-diacylglycerol---serine O-phosphatidyltransferase: BVU_1883.
* L-Serine => L-Tryptophan. L-Serine + Indoleglycerol phosphate <=> L-Tryptophan + D-Glyceraldehyde 3-phosphate + H2O (R02722, EC 4.2.1.20). Catalysed by tryptophan synthase alpha chain: BVU_4093; tryptophan synthase beta chain: BVU_4087; tryptophan synthase beta chain: BVU_2439.
* D-Glycerate <=> Hydroxypyruvate. D-Glycerate + NAD+ <=> Hydroxypyruvate + NADH + H+ (R01388, EC 1.1.1.29). Catalysed by glycerate dehydrogenase: BVU_3910.
* D-Glycerate => 2-Phospho-D-glycerate. D-Glycerate + ATP <=> 2-Phospho-D-glycerate + ADP (R08572, EC 2.7.1.165). Catalysed by glycerate 2-kinase: BVU_1607.
* 2-Phospho-D-glycerate <=> 3-Phospho-D-glycerate (R01518, EC 5.4.2.11, 5.4.2.12). Catalysed by 2,3-bisphosphoglycerate-dependent phosphoglycerate mutase: BVU_1895, BVU_3515; 2,3-bisphosphoglycerate-independent phosphoglycerate mutase: BVU_1375; 2,3-bisphosphoglycerate-independent phosphoglycerate mutase: BVU_2051.

Modules complete in this genome:
* Serine biosynthesis, glycerate-3P => serine (M00020)
* Glycine cleavage system (M00621)
